phospholipid remodeling (phosphatidylcholine, yeast)

Organism: Beta vulgaris subsp. vulgaris
Source: SugarbeetCyc enzyme list, placed on PMN pathways by enzyme name (computationally predicted pathway/genome database)

Steps:
1. 1,2-dipalmitoyl-phosphatidylcholine + H2O => 1-16:0-2-lysophosphatidylcholine + palmitate + H+ (EC 3.1.1.4; RXN-15065)
   no enzyme is linked to this step in the database
   follows step 2
2. 1-16:0-2-lysophosphatidylcholine + palmitoyl-CoA <=> 1,2-dipalmitoyl-phosphatidylcholine + coenzyme A (EC 2.3.1.23; RXN-15066)
   no enzyme is linked to this step in the database
   follows step 3
3. a phosphatidylcholine + a 1,2-diacyl-sn-glycerol => a triacyl-sn-glycerol + a 2-lysophosphatidylcholine (EC 2.3.1.158; RXN-1641)
   enzyme: Phospholipid:diacylglycerol acyltransferase, encoded by BV7_165480_PRJG, BV7_170180_FIDN, BV_002140_GWIP

Genes (3): BV7_165480_PRJG, BV7_170180_FIDN, BV_002140_GWIP

Identifier: PWY-7416
Pathway class: Phosphatidylcholine Biosynthesis
Linked pathways: 1,2-dipalmitoyl-phosphatidylcholine -> phosphatidylcholine biosynthesis V
Evidence in the reference record: experimental
References: PMID 22345606, 14321173, 31173, 14413818, 17726007, 16339082, 22090344, 19608739, 7871882, 16135509, 16267052, 20332534, 9930410, 15588229

Summary (from the reference record of this pathway):
The homeostasis of glycerophospholipids constitutes an indispensable element for buildup, maintenance and component dynamics of cell membranes in all organisms. The many different phospholipid molecular species found in yeast basically vary in their composition of fatty acids esterified to the sn-1 and sn-2 position of a phosphorylated glycerol and a head group which can either be a choline, ethanolamine, L-serine, myo-inositol or the one phospholipid without a head group, i.e. phosphatidate (for example 1-18:1-2-18:1-phosphatidylethanolamine) [PMID 14321173, 22345606]. After the de novo synthesis of phospholipids in the Kennedy pathway (see diacylglycerol and triacylglycerol biosynthesis, phosphatidylcholine biosynthesis I) glycerophospholipids can be degraded (see triacylglycerol degradation, phospholipids degradation) and remodeled (this pathway; see also phospholipid remodeling (phosphatidylethanolamine) and phospholipid remodeling (phosphatidate)). The latter has been proposed by William E.M. Lands [PMID 14413818] who describes in the eponymous 'Lands cycle' a de-acylation-re-acylation process of phospholipids typically characterized by saturated acyl chains at the sn-1 and unsaturated acyl chains at the sn-2 position [PMID 7871882].

This remodeling process starts with the de-acylation at the sn-2 position of phospholipids catalyzed by phospholipases (e.g. phospholipase A2) generating the corresponding lyso-phospholipids. The resulting lyso-phospholipids represent the substrates for acyl-CoA dependent lyso-phospholipid acyltransferases or phospholipid transacylases which can re-acylate the sn-2 position. Generally, the Lands cycle constitutes an exchange of fatty acids at the sn-2 position which is an substantial factor in the maintenance of the homeostasis of phospholipids [PMID 17010666]. This de- and re-acylation process translates into many physiological functions, for example increasing membrane fluidity through a higher percentage of unsaturated acyl chains, re-esterification of exogenous lyso-phospholipids [PMID 17726007], buffering excess toxic fatty acids [PMID 22090344, 19608739] and maintenance of the intrinsic membrane curvature necessary to preserve membrane integrity [PMID 16339082, 31173].

In the phosphatidylcholine remodeling pathway the de-acylation of 1,2-dipalmitoyl-phosphatidylcholine is catalyzed by the phospholipase A2 activity of the triacylglycerol lipase TGL4p [PMID 16135509, 16267052, 20332534] whereas the re-acylation of 1-16:0-2-lysophosphatidylcholine is carried out by the acyl-CoA dependent lyso-phosphatidylcholine acyltransferase (TAZ1p) [PMID 9930410, 15588229]. Phosphatidylcholine (PC) is a very dominant phospholipid species in membranes of most eukaryotic organisms [PMID 17010666] and as such its homeostasis must be under a very tight control to ensure the proper functioning of cell membranes [PMID 16339082].
